16bestgem Fucus serratus MALE: glycolysis IV (plant cytosol)
Organism: Fucus serratus
9 reactions and 58 genes.

reaction | equation | compartment | EC | gene rule | PMID
2.7.1.90-RXN: 6-phosphofructokinase (pyrophosphate) | β-D-fructofuranose 6-phosphate + diphosphate <=> H+ + phosphate + β-D-fructofuranose 1,6-bisphosphate | cytosol | - | (F_serratus_M_contig274_8805_1 and F_serratus_M_contig274_8803_1) or (F_serratus_M_contig754_18804_1 and F_serratus_M_contig680_17862_1) or (F_serratus_M_contig5398_15517_1) | -
F16ALDOLASE-RXN: 1,6-Diphosphofructose aldolase | β-D-fructofuranose 1,6-bisphosphate <=> D-glyceraldehyde 3-phosphate + glycerone phosphate | cytosol | - | (F_serratus_M_contig446_13576_1) or (F_serratus_M_contig558_15855_1) or (F_serratus_M_contig430_13212_1) or (F_serratus_M_contig853_19918_1) or (F_serratus_M_contig221_6890_1) or (F_serratus_M_contig1510_3532_1 and F_serratus_M_contig685_17904_1) or (F_serratus_M_contig344_11020_1 and F_serratus_M_contig4690_14108_1) or (F_serratus_M_contig961_20949_1) or (F_serratus_M_contig1625_4138_1) or (F_serratus_M_contig3_9730_1) or (F_serratus_M_contig221_6890_1 and F_serratus_M_contig344_11020_1 and F_serratus_M_contig4690_14108_1) or (F_serratus_M_contig137_2726_1) | -
TRIOSEPISOMERIZATION-RXN: D-Glyceraldehyde-3-phosphate ketol-isomerase | D-glyceraldehyde 3-phosphate <=> glycerone phosphate | cytosol | - | (F_serratus_M_contig1217_1691_1 and F_serratus_M_contig5193_15217_1) or (F_serratus_M_contig3443_11042_1) or (F_serratus_M_contig79_19153_1) or (F_serratus_M_contig1389_2794_1) | -
GAPOXNPHOSPHN-RXN: D-Glyceraldehyde-3-phosphate:NAD+ oxidoreductase(phosphorylating) | D-glyceraldehyde 3-phosphate + phosphate + NAD+ <=> H+ + 3-phospho-D-glyceroyl phosphate + NADH | cytosol | - | (F_serratus_M_contig16_3979_1) or (F_serratus_M_contig38_11949_1 and F_serratus_M_contig38_11950_1) or (F_serratus_M_contig3443_11042_1) or (F_serratus_M_contig107_688_1) or (F_serratus_M_contig207_6356_1) or (F_serratus_M_contig472_14192_1) or (F_serratus_M_contig1217_1691_1 and F_serratus_M_contig5193_15217_1) or (F_serratus_M_contig3443_11042_1 and F_serratus_M_contig472_14192_1) | -
PHOSGLYPHOS-RXN: ATP:3-phospho-D-glycerate 1-phosphotransferase | 3-phospho-D-glycerate + ATP <=> 3-phospho-D-glyceroyl phosphate + ADP | cytosol | - | (F_serratus_M_contig796_19243_1) or (F_serratus_M_contig1408_2940_1) or (F_serratus_M_contig519_15200_1) or (F_serratus_M_contig99_21190_1) or (F_serratus_M_contig410_12691_1) or (F_serratus_M_contig251_8016_1) or (F_serratus_M_contig1389_2794_1) or (F_serratus_M_contig37_11748_1) or (F_serratus_M_contig796_19243_1 and F_serratus_M_contig1408_2940_1) or (F_serratus_M_contig1389_2794_1 and F_serratus_M_contig978_21074_1) | -
2PGADEHYDRAT-RXN: 2-Phospho-D-glycerate hydro-lyase | 2-phospho-D-glycerate <=> phosphoenolpyruvate + H2O | cytosol | - | (F_serratus_M_contig61_16826_1) or (F_serratus_M_contig470_14143_1) or (F_serratus_M_contig927_20651_1) or (F_serratus_M_contig201_6053_1) | -
PEPDEPHOS-RXN: ATP:pyruvate O2-phosphotransferase | H+ + phosphoenolpyruvate + ADP => pyruvate + ATP | cytosol | - | (F_serratus_M_contig78_19041_1) or (F_serratus_M_contig1294_2165_1) or (F_serratus_M_contig470_14142_1) or (F_serratus_M_contig213_6602_1) | -
3PGAREARR-RXN: 2-Phospho-D-glycerate 2,3-phosphomutase | 2-phospho-D-glycerate <=> 3-phospho-D-glycerate | cytosol | - | (F_serratus_M_contig12_1545_1 and F_serratus_M_contig847_19848_1) or (F_serratus_M_contig12_1545_1) or (F_serratus_M_contig513_15061_1) or (F_serratus_M_contig495_14664_1) or (F_serratus_M_contig23_7223_1) or (F_serratus_M_contig2298_7178_1) or (F_serratus_M_contig418_12913_1) or (F_serratus_M_contig1247_1872_1) or (F_serratus_M_contig5075_14965_1) or (F_serratus_M_contig786_19121_1) or (F_serratus_M_contig3503_11248_1) | -
6PFRUCTPHOS-RXN: 6-phosphofructokinase | ATP + β-D-fructofuranose 6-phosphate => H+ + ADP + β-D-fructofuranose 1,6-bisphosphate | cytosol | - | (F_serratus_M_contig1379_2752_1 and F_serratus_M_contig2165_6734_1) or (F_serratus_M_contig754_18804_1) or (F_serratus_M_contig754_18804_1 and F_serratus_M_contig680_17862_1) or (F_serratus_M_contig680_17862_1) or (F_serratus_M_contig274_8805_1) | -

Genes: F_serratus_M_contig274_8805_1, F_serratus_M_contig274_8803_1, F_serratus_M_contig754_18804_1, F_serratus_M_contig680_17862_1, F_serratus_M_contig5398_15517_1, F_serratus_M_contig61_16826_1, F_serratus_M_contig470_14143_1, F_serratus_M_contig927_20651_1, F_serratus_M_contig201_6053_1, F_serratus_M_contig12_1545_1, F_serratus_M_contig847_19848_1, F_serratus_M_contig513_15061_1, F_serratus_M_contig495_14664_1, F_serratus_M_contig23_7223_1, F_serratus_M_contig2298_7178_1, F_serratus_M_contig418_12913_1, F_serratus_M_contig1247_1872_1, F_serratus_M_contig5075_14965_1, F_serratus_M_contig786_19121_1, F_serratus_M_contig3503_11248_1, F_serratus_M_contig1379_2752_1, F_serratus_M_contig2165_6734_1, F_serratus_M_contig446_13576_1, F_serratus_M_contig558_15855_1, F_serratus_M_contig430_13212_1, F_serratus_M_contig853_19918_1, F_serratus_M_contig221_6890_1, F_serratus_M_contig1510_3532_1, F_serratus_M_contig685_17904_1, F_serratus_M_contig344_11020_1, F_serratus_M_contig4690_14108_1, F_serratus_M_contig961_20949_1, F_serratus_M_contig1625_4138_1, F_serratus_M_contig3_9730_1, F_serratus_M_contig137_2726_1, F_serratus_M_contig16_3979_1, F_serratus_M_contig38_11949_1, F_serratus_M_contig38_11950_1, F_serratus_M_contig3443_11042_1, F_serratus_M_contig107_688_1, F_serratus_M_contig207_6356_1, F_serratus_M_contig472_14192_1, F_serratus_M_contig1217_1691_1, F_serratus_M_contig5193_15217_1, F_serratus_M_contig78_19041_1, F_serratus_M_contig1294_2165_1, F_serratus_M_contig470_14142_1, F_serratus_M_contig213_6602_1, F_serratus_M_contig796_19243_1, F_serratus_M_contig1408_2940_1, F_serratus_M_contig519_15200_1, F_serratus_M_contig99_21190_1, F_serratus_M_contig410_12691_1, F_serratus_M_contig251_8016_1, F_serratus_M_contig1389_2794_1, F_serratus_M_contig37_11748_1, F_serratus_M_contig978_21074_1, F_serratus_M_contig79_19153_1